Ribosome 30S subunit in Sulfobacillus acidophilus TPY

Genome GCA_000219855.1 (Clostridia); 20 of 21 orthologous groups present.

- RpsA, Ribosomal protein S1 (COG0539): TPY_1554 (AEJ39736.1, 416 aa)
- RpsB, Ribosomal protein S2 (COG0052): TPY_1718 (AEJ39899.1, 247 aa)
- RpsC, Ribosomal protein S3 (COG0092): TPY_0329 (AEJ38531.1, 222 aa)
- RpsD, Ribosomal protein S4 or related protein (COG0522): TPY_0349 (AEJ38551.1, 138 aa)
- RpsE, Ribosomal protein S5 (COG0098): TPY_0340 (AEJ38542.1, 157 aa)
- RpsF, Ribosomal protein S6 (COG0360): TPY_3814 (AEJ41966.1, 89 aa)
- RpsG, Ribosomal protein S7 (COG0049): TPY_0319 (AEJ38521.1, 140 aa)
- RpsH, Ribosomal protein S8 (COG0096): TPY_0337 (AEJ38539.1, 130 aa)
- RpsI, Ribosomal protein S9 (COG0103): TPY_0369 (AEJ38571.1, 130 aa)
- RpsJ, Ribosomal protein S10 (COG0051): TPY_0322 (AEJ38524.1, 102 aa)
- RpsK, Ribosomal protein S11 (COG0100): TPY_0348 (AEJ38550.1, 98 aa)
- RpsL, Ribosomal protein S12 (COG0048): TPY_0318 (AEJ38520.1, 130 aa)
- RpsM, Ribosomal protein S13 (COG0099): TPY_0347 (AEJ38549.1, 123 aa)
- RpsO, Ribosomal protein S15P/S13E (COG0184): TPY_1695 (AEJ39876.1, 89 aa)
- RpsP, Ribosomal protein S16 (COG0228): TPY_1231 (AEJ39421.1, 99 aa)
- RpsQ, Ribosomal protein S17 (COG0186): TPY_0332 (AEJ38534.1, 87 aa)
- RpsR, Ribosomal protein S18 (COG0238): TPY_3812 (AEJ41964.1, 59 aa)
- RpsS, Ribosomal protein S19 (COG0185): TPY_0327 (AEJ38529.1, 79 aa)
- RpsT, Ribosomal protein S20 (COG0268): TPY_0687 (AEJ38882.1, 91 aa)
- RpsU, Ribosomal protein S21 (COG0828): TPY_0706 (AEJ38901.1, 58 aa)
Not found in this genome: RpsN (COG0199)
